EMBL GEMs Asanoa ishikariensis DSM 44718: Inorganic Ion Transport and Metabolism
Organism: Asanoa ishikariensis DSM 44718
35 reactions and 26 genes.
The model file names no subsystems; reactions are grouped by the subsystem or pathway that their identifiers have in BiGG, VMH, KEGG or MetaCyc, so a group may be only a fragment of its pathway.

1. Calcium / sodium antiporter (1:1) (CAt6pp)
   Calcium [cytosol] + Sodium [periplasm] <=> Sodium [cytosol] + Calcium [periplasm]

2. Chloride transport out via proton antiport (2:1) (periplasm) (CLt3_2pp)
   H+ [cytosol] + 2 Chloride [periplasm] => 2 Chloride [cytosol] + H+ [periplasm]

3. Cobalt (Co+2) transport out via proton antiport (periplasm) (COBALT2t3pp)
   Co2+ [cytosol] + H+ [periplasm] => H+ [cytosol] + Co2+ [periplasm]
   Genes: WP_090789982.1

4. Cuprous Oxidase (Cu+1) (CU1Opp), EC 1.16.3
   4 Cu+ + 4 H+ + O2 => 4 Cu2+ + 2 H2O  (periplasm)
   Genes: WP_090801327.1

5. Glycosyl transferase (ENTERGLCT1)
   Enterochelin + UDPglucose => H+ + UDP + Enterobactin monoglycosylated  (cytosol)
   Genes: WP_090790794.1

6. Glycosyl transferase (ENTERGLCT2)
   UDPglucose + Enterobactin monoglycosylated => H+ + UDP + Salmochelin-S4  (cytosol)
   Genes: WP_090790794.1

7. FMNH2-dependent monooxygenase (FDMO), EC 1.14.14.5
   Reduced FMN + Isethionic acid + O2 => FMN + Glycolaldehyde + H+ + H2O + Sulfite  (cytosol)
   Genes: WP_090802695.1

8. FMNH2-dependent monooxygenase (methanesulfonate) (FDMO2), EC 1.14.14.5
   Reduced FMN + Methanesulfonate + O2 => Formaldehyde + FMN + H+ + H2O + Sulfite  (cytosol)
   Genes: WP_090802695.1

9. FMNH2-dependent monooxygenase (ethanesulfonate) (FDMO3)
   Ethanesulfonate + Reduced FMN + O2 => Acetaldehyde + FMN + H+ + H2O + Sulfite  (cytosol)
   Genes: WP_090802695.1

10. FMNH2-dependent monooxygenase (butanesulfonate) (FDMO4), EC 1.14.14.5
   Butanesulfonate + Reduced FMN + O2 => Butanal + FMN + H+ + H2O + Sulfite  (cytosol)
   Genes: WP_090802695.1

11. FMNH2-dependent monooxygenase (sulfoacetate) (FDMO6)
   Reduced FMN + O2 + Sulfoacetate => FMN + Glyoxylate + H+ + H2O + Sulfite  (cytosol)
   Genes: WP_090802695.1

12. Iron (II) transport via ABC system (periplasm) (FE2abcpp)
   ATP [cytosol] + H2O [cytosol] + Fe2+ [periplasm] => ADP [cytosol] + Fe2+ [cytosol] + H+ [cytosol] + Phosphate [cytosol]
   Genes: WP_090798343.1

13. Enterochelin transport (secretion periplasm) (FEENTERtex)
   Enterochelin [periplasm] + H+ [periplasm] => H+ [cytosol] + Enterochelin [extracellular space]

14. Ferroxidase (FEROpp), EC 1.16.3.1
   4 Fe2+ + 4 H+ + O2 => 4 Fe3+ + 2 H2O  (periplasm)
   Genes: WP_090801327.1

15. Magnesium (+2) transport in via diffusion (MG2tpp)
   Magnesium [periplasm] => Magnesium [cytosol]

16. Sodium proton antiporter (H:NA is 2) (periplasm) (NAt3_2pp)
   Sodium [cytosol] + 2 H+ [periplasm] => 2 H+ [cytosol] + Sodium [periplasm]
   Genes: WP_090789807.1 or WP_090800140.1

17. Sodium transport out via proton antiport (cytoplasm to periplasm) (NAt3pp)
   Sodium [cytosol] + H+ [periplasm] => H+ [cytosol] + Sodium [periplasm]
   Genes: WP_090790545.1 or WP_090797695.1

18. Ammonia reversible transport (periplasm) (NH4tpp)
   Ammonium [periplasm] <=> Ammonium [cytosol]
   Genes: none (spontaneous)

19. O2 transport via diffusion (periplasm) (O2tpp)
   O2 [periplasm] <=> O2 [cytosol]
   Genes: none (spontaneous)

20. Phosphate reversible transport via symport (periplasm) (PIt2rpp)
   H+ [periplasm] + Phosphate [periplasm] <=> H+ [cytosol] + Phosphate [cytosol]
   Genes: WP_090804193.1

21. Phosphate transport via ABC system (uptake, periplasm) (PIuabcpp), EC 3.6.3.27
   ATP [cytosol] + H2O [cytosol] + Phosphate [periplasm] => ADP [cytosol] + H+ [cytosol] + 2 Phosphate [cytosol]
   Genes: (WP_090793190.1 and WP_090793208.1 and WP_090804169.1 and WP_090804722.1) or (WP_090793208.1 and WP_090804169.1 and WP_090804171.1 and WP_090804174.1)

22. Salmochelin S4 transport secretion periplasm (SALCHS4tex)
   H+ [periplasm] + Salmochelin-S4 [periplasm] => H+ [cytosol] + Salmochelin-S4 [extracellular space]

23. Sulfate transport in via proton symport (periplasm to cytoplasm) (SO4t2pp)
   H+ [periplasm] + Sulfate [periplasm] => H+ [cytosol] + Sulfate [cytosol]

24. Cadmium (Cd+2) transport out via proton antiport (periplasm) (CD2t3pp)
   Cadmium [cytosol] + H+ [periplasm] => H+ [cytosol] + Cadmium [periplasm]
   Genes: WP_090789982.1

25. Cadmium (+2) transport in via permease (no H+) (CD2tpp)
   Cadmium [periplasm] => Cadmium [cytosol]

26. Potassium transport in via proton symport (periplasm) (Kt2pp)
   H+ [periplasm] + Potassium [periplasm] => H+ [cytosol] + Potassium [cytosol]
   Genes: WP_090791719.1 or WP_090797592.1 or WP_090800795.1

27. Potassium transport out via proton antiport (periplasm) (Kt3pp)
   Potassium [cytosol] + H+ [periplasm] => H+ [cytosol] + Potassium [periplasm]
   Genes: WP_090797695.1

28. Manganese (Mn+2) transport out via proton antiport (periplasm) (MN2t3pp)
   Mn2+ [cytosol] + H+ [periplasm] => H+ [cytosol] + Mn2+ [periplasm]
   Genes: WP_090789982.1

29. Manganese Mn2 transport via ABC system periplasm (MNabc_1), EC 3.6.3.35
   ATP [cytosol] + H2O [cytosol] + Mn2+ [periplasm] => ADP [cytosol] + H+ [cytosol] + Mn2+ [cytosol] + Phosphate [cytosol]
   Genes: WP_090789564.1 and WP_090789569.1 and WP_090799632.1

30. Nickle (Ni+2) transport out via proton antiport (periplasm) (NI2t3pp)
   Nickel [cytosol] + H+ [periplasm] => H+ [cytosol] + Nickel [periplasm]
   Genes: WP_090789982.1

31. Nickel transport via ABC system (uptake, periplasm) (NI2uabcpp), EC 3.6.3.24
   ATP [cytosol] + H2O [cytosol] + Nickel [periplasm] => ADP [cytosol] + H+ [cytosol] + Nickel [cytosol] + Phosphate [cytosol]
   Genes: WP_090796682.1 and WP_090796685.1 and WP_090796692.1

32. Nitrite transport in via proton symport, reversible (periplasm) (NO2t2rpp)
   H+ [periplasm] + Nitrite [periplasm] <=> H+ [cytosol] + Nitrite [cytosol]

33. Nitrate transport in via nitrite antiport (periplasm) (NO3t7pp)
   Nitrite [cytosol] + Nitrate [periplasm] => Nitrate [cytosol] + Nitrite [periplasm]
   Genes: WP_090791224.1

34. Zinc (Zn+2) transport out via proton antiport (periplasm) (ZN2t3pp)
   Zinc [cytosol] + H+ [periplasm] => H+ [cytosol] + Zinc [periplasm]
   Genes: WP_090789982.1

35. Zinc (Zn+2) transport via ABC system (periplasm) (ZNabcpp), EC 3.6.3.5
   ATP [cytosol] + H2O [cytosol] + Zinc [periplasm] => ADP [cytosol] + H+ [cytosol] + Phosphate [cytosol] + Zinc [cytosol]
   Genes: WP_090789564.1 and WP_090789569.1 and WP_090799632.1